AGORA2 Porphyromonas uenonis DSM 23387: Nucleotide interconversion
Organism: Porphyromonas uenonis DSM 23387
47 reactions and 22 genes.
Reactions are grouped by the subsystem they have in other AGORA2 strains.

1. 2,3-Cyclic UMP 3-nucleotidohydrolase (23PDE2), EC 3.1.4.16
   2,3-cyclic UMP(1-) + H2O → 3-UMP(2-) + H+  (cytoplasm)
   Genes: g.242244.CDS.719 or g.242244.CDS.974

2. 2,3-Cyclic CMP 3-nucleotidohydrolase (23PDE4), EC 3.1.4.16
   2,3-Cyclic CMP + H2O → 3-cmp + H+  (cytoplasm)
   Genes: g.242244.CDS.974 or g.242244.CDS.719

3. 2,3-Cyclic AMP 3-nucleotidohydrolase (23PDE7), EC 3.1.4.16
   2,3-Cyclic AMP + H2O → 3-AMP(2-) + H+  (cytoplasm)
   Genes: g.242244.CDS.974 or g.242244.CDS.719

4. 2,3-Cyclic GMP 3-nucleotidohydrolase (23PDE9), EC 3.1.4.16
   2,3-Cyclic GMP + H2O → 3-GMP + H+  (cytoplasm)
   Genes: g.242244.CDS.719 or g.242244.CDS.974

5. deoxycytidine kinase (ADAD), EC 2.7.1.74
   ATP + Deoxycytidine ⇌ ADP + dCMP + H+  (cytoplasm)

6. Cytidylate Kinase (dCMP) (CYTK2), EC 2.7.4.13, 2.7.4.14, 2.7.4.25
   ATP + dCMP ⇌ ADP + dCDP  (cytoplasm)
   Genes: g.242244.CDS.1696 or g.242244.CDS.754

7. Adenylate Kinase (ADK1), EC 2.7.4.3
   AMP + ATP ⇌ 2 ADP  (cytoplasm)
   Genes: g.242244.CDS.875

8. Adenylate Cyclase (ADNCYC), EC 4.6.1.1
   ATP → 3,5-cyclic AMP(1-) + Diphosphate  (cytoplasm)
   Genes: g.242244.CDS.123 or g.242244.CDS.123

9. Adenylosuccinate Synthase (ADSS), EC 6.3.4.4
   L-aspartate + GTP + IMP → N6-(1,2-Dicarboxyethyl)-AMP + GDP + 2 H+ + phosphate  (cytoplasm)
   Genes: g.242244.CDS.758

10. AMP nucleosidase (AMPN), EC 3.2.2.4
   AMP + H2O → Adenine + alpha-D-Ribose 5-phosphate  (cytoplasm)
   Genes: g.242244.CDS.1387

11. Purine-Nucleoside Phosphorylase (Adenosine) (PUNP1), EC 2.4.2.1
   Adenosine + phosphate ⇌ Adenine + alpha-D-Ribose 1-phosphate  (cytoplasm)
   Genes: g.242244.CDS.1217 or g.242244.CDS.532

12. Purine-Nucleoside Phosphorylase (Xanthosine) (PUNP7), EC 2.4.2.-, 2.4.2.1
   phosphate + xanthosine ⇌ alpha-D-Ribose 1-phosphate + Xanthine  (cytoplasm)
   Genes: g.242244.CDS.532 or g.242244.CDS.1217

13. 3, 5-Bisphosphate Nucleotidase (BPNT), EC 3.1.3.7, 3.1.3.97
   H2O + adenosine 3,5-bismonophosphate(4-) → AMP + phosphate  (cytoplasm)

14. ATPcytidine 5-Phosphotransferase (CYTDK1), EC 2.7.1.213, 2.7.1.48
   ATP + Cytidine → ADP + CMP + H+  (cytoplasm)
   Genes: g.242244.CDS.1687 or g.242244.CDS.450

15. cytidine kinase (GTP) (CYTDK2), EC 2.7.1.213, 2.7.1.48
   Cytidine + GTP → CMP + GDP + H+  (cytoplasm)
   Genes: g.242244.CDS.1687 or g.242244.CDS.450

16. ITPcytidine 5-phosphotransferase (CYTDK3), EC 2.7.4.14
   Cytidine + ITP(3-) → CMP + H+ + IDP(3-)  (cytoplasm)
   Genes: g.242244.CDS.1696 or g.242244.CDS.754

17. Cytidylate Kinase (CMP) (CYTK1), EC 2.7.4.14, 2.7.4.25
   ATP + CMP ⇌ ADP + CDP  (cytoplasm)
   Genes: g.242244.CDS.754 or g.242244.CDS.1696

18. Nucleoside-Diphosphate Kinase (ATP:CDP) (NDPK3), EC 2.7.4.6
   ATP + CDP ⇌ ADP + CTP  (cytoplasm)

19. ribonucleoside-triphosphate reductase (CTP) (RNTR3), EC 1.17.4.2
   CTP + Reduced thioredoxin → dCTP + H2O + Oxidized thioredoxin  (cytoplasm)
   Genes: g.242244.CDS.1071

20. Deoxyguanylate Kinase (dGMP:ATP) (DGK1), EC 2.7.4.12, 2.7.4.13, 2.7.4.8
   ATP + dGMP ⇌ ADP + dGDP  (cytoplasm)
   Genes: g.242244.CDS.909 or g.242244.CDS.909

21. Deoxyuridine Phosphorylase (DURIPP), EC 2.4.2.1, 2.4.2.2, 2.4.2.3, 2.4.2.4
   Deoxyuridine + phosphate ⇌ 2-Deoxy-D-ribose 1-phosphate + uracil  (cytoplasm)
   Genes: g.242244.CDS.1217 or g.242244.CDS.532

22. IMP Dehydrogenase (IMPD), EC 1.1.1.205
   H2O + IMP + NAD+ → H+ + NADH + Xanthosine 5-phosphate  (cytoplasm)
   Genes: g.242244.CDS.1563

23. GMP Synthase (GMPS2), EC 6.3.5.2
   ATP + L-glutamine + H2O + Xanthosine 5-phosphate → AMP + L-glutamate + GMP + 2 H+ + Diphosphate  (cytoplasm)
   Genes: g.242244.CDS.231

24. Guanylate Kinase (GMP:ATP) (GK1), EC 2.7.4.8
   ATP + GMP ⇌ ADP + GDP  (cytoplasm)
   Genes: g.242244.CDS.909 or g.242244.CDS.909

25. guanylate kinase (GMPdATP) (GK2), EC 2.7.4.8
   dATP + GMP ⇌ dADP + GDP  (cytoplasm)
   Genes: g.242244.CDS.909

26. ATP:AMP Phosphotransferase Ec:2.7.4.11 (r0345)
   ATP + dAMP(2-) ⇌ ADP + dADP  (cytoplasm)
   Genes: g.242244.CDS.875

27. 5-Nucleotidase (GMP) (NTD9), EC 3.1.3.5
   GMP + H2O → Guanosine + phosphate  (cytoplasm)
   Genes: g.242244.CDS.974 or g.242244.CDS.675

28. 5-Nucleotidase (XMP) (NTD10), EC 3.1.3.5
   H2O + Xanthosine 5-phosphate → phosphate + xanthosine  (cytoplasm)
   Genes: g.242244.CDS.675 or g.242244.CDS.974

29. Nucleoside-Diphosphate Kinase (ATP:GDP) (NDPK1), EC 2.7.4.6
   ATP + GDP ⇌ ADP + GTP  (cytoplasm)

30. Nucleoside-Diphosphate Kinase (ATP:UDP) (NDPK2), EC 2.7.4.6
   ATP + UDP ⇌ ADP + UTP  (cytoplasm)

31. CTP Synthase (NH3) (CTPS1), EC 6.3.4.2
   ATP + Ammonium + UTP → ADP + CTP + 2 H+ + phosphate  (cytoplasm)
   Genes: g.242244.CDS.1550

32. UTPcytidine 5-phosphotransferase (CYTDK4), EC 2.7.1.48
   Cytidine + UTP → CMP + H+ + UDP  (cytoplasm)
   Genes: g.242244.CDS.1687 or g.242244.CDS.450

33. ribonucleoside-triphosphate reductase (UTP) (RNTR4), EC 1.17.4.2
   Reduced thioredoxin + UTP → dUTP + H2O + Oxidized thioredoxin  (cytoplasm)
   Genes: g.242244.CDS.1071

34. 5-Nucleotidase (dAMP) (NTD6), EC 3.1.3.5, 3.1.3.89
   dAMP(2-) + H2O → 2-deoxyadenosine + phosphate  (cytoplasm)
   Genes: g.242244.CDS.675 or g.242244.CDS.974

35. 5-Nucleotidase (AMP) (NTD7), EC 3.1.3.5
   AMP + H2O → Adenosine + phosphate  (cytoplasm)
   Genes: g.242244.CDS.675 or g.242244.CDS.974

36. Adenosine Kinase (ADNK1), EC 2.7.1.20, 2.7.1.74
   Adenosine + ATP → ADP + AMP + H+  (cytoplasm)
   Genes: g.242244.CDS.744

37. 5-Nucleotidase (dGMP) (NTD8), EC 3.1.3.5, 3.1.3.89
   dGMP + H2O → Deoxyguanosine + phosphate  (cytoplasm)
   Genes: g.242244.CDS.974 or g.242244.CDS.675

38. guanosine-3,5-bis(diphosphate) 3-diphosphatase (PPGPPDP), EC 3.1.7.2
   H2O + Guanosine 3,5-bis(diphosphate) → GDP + Diphosphate  (cytoplasm)
   Genes: g.242244.CDS.281

39. ribonucleoside-triphosphate reductase (ATP) (RNTR1), EC 1.17.4.2
   ATP + Reduced thioredoxin → dATP + H2O + Oxidized thioredoxin  (cytoplasm)
   Genes: g.242244.CDS.1071

40. ribonucleoside-triphosphate reductase (GTP) (RNTR2), EC 1.17.4.2
   GTP + Reduced thioredoxin → dGTP + H2O + Oxidized thioredoxin  (cytoplasm)
   Genes: g.242244.CDS.1071

41. Nucleoside triphosphate tripolyhydrolase (NTPTP1), EC 3.1.5.1
   dGTP + H2O → Deoxyguanosine + triphosphate(5-)  (cytoplasm)
   Genes: g.242244.CDS.1673

42. adenylate kinase (Inorganic triphosphate) (ADK2), EC 2.7.4.3
   AMP + triphosphate(5-) ⇌ ADP + Diphosphate  (cytoplasm)
   Genes: g.242244.CDS.875

43. Thymidylate Synthase (TMDS), EC 2.1.1.45
   dUMP + 5,10-Methylenetetrahydrofolate → 7,8-Dihydrofolate + dTMP  (cytoplasm)
   Genes: g.242244.CDS.1049

44. DTMP Kinase (DTMPK), EC 2.7.4.12, 2.7.4.13, 2.7.4.9
   ATP + dTMP → ADP + dTDP  (cytoplasm)

45. Nucleoside-Diphosphate Kinase (ATP:dTDP) (NDPK4), EC 2.7.4.6
   ATP + dTDP ⇌ ADP + dTTP  (cytoplasm)

46. UMP Kinase (UMPK), EC 2.7.4.14, 2.7.4.22, 2.7.4.4
   ATP + UMP ⇌ ADP + UDP  (cytoplasm)
   Genes: g.242244.CDS.875 or g.242244.CDS.909

47. ATP:dUMP Phosphotransferase (URIDK3), EC 3.2.1.18
   ATP + dUMP ⇌ ADP + dUDP  (cytoplasm)
   Genes: g.242244.CDS.909